MapMan bin: Vesicle trafficking > Golgi-ER retrograde trafficking > vesicle tethering > COG tethering complex > component COG8
Species: Petunia axillaris
Database: MapMan bin assignment (PLAZA 5.0)
Identifier: 22.2.3.1.8
Parent bin: Vesicle trafficking > Golgi-ER retrograde trafficking > vesicle tethering > COG tethering complex

Genes assigned to this bin (1):
- Peaxi162Scf00694g00218
